Organism: Candidatus Nitrosoglobus terrae TAO100, genome GCF_002356115.1 (Gammaproteobacteria); 6 of 9 orthologous groups of one pathway present.

- NadB, Aspartate oxidase (COG0029; EC 1.4.3.16): TAO_RS07715 (WP_096527360.1, 547 aa)
- NadA, Quinolinate synthase (COG0379; EC 2.5.1.72): TAO_RS08955 (WP_096527581.1, 365 aa)
- NadC, Nicotinate-nucleotide pyrophosphorylase (COG0157; EC 2.4.2.19): TAO_RS04750 (WP_096526851.1, 275 aa)
- NadD, Nicotinate mononucleotide adenylyltransferase (COG1057; EC 2.7.7.18): TAO_RS02725 (WP_172419051.1, 216 aa)
- NadE, NAD+ synthase (COG0171; EC 6.3.1.5): TAO_RS03090 (WP_096526571.1, 690 aa)
- PncC, Nicotinamide mononucleotide deamidase (COG1546; EC 3.5.1.42): TAO_RS07205 (WP_096527275.1, 164 aa)
Not found in this genome: PncB (COG1488), NadR (COG1056), NadR3 (COG3172)

Pathway or system: NAD biosynthesis.
